Organism: Palleronia caenipelagi. Proteins placed by automatic annotation (unreviewed entries).

Sub-pathway: D-alanine from L-alanine
Step 1 of 1: alanine racemase (EC 5.1.1.1). Genes: alr (FEV53_09070, A0A547Q304)
  L-alanine = D-alanine [RHEA:20249]

Pathway: D-alanine biosynthesis (amino-acid biosynthesis) in Palleronia caenipelagi.
